Organism: Bos taurus

Ligands in cell-cell communication lists:
1. GHRL (Appetite-regulating hormone): listed by ConnectomeDB2025; inferred from the human pair; PMID 16284174
2. GPNMB: listed by ConnectomeDB2025; inferred from the human pair; PMID 39455836

Receptor: GPR39
Protein name: G protein-coupled receptor 39